Organism: Secundilactobacillus malefermentans. Proteins placed by automatic annotation (unreviewed entries).

Member: phosphatidylglycerol--prolipoprotein diacylglyceryl transferase (EC 2.5.1.145). Genes: lgt (C5L31_001751, A0A4R5NDI9)
  L-cysteinyl-[prolipoprotein] + a 1,2-diacyl-sn-glycero-3-phospho-(1'-sn-glycerol) = an S-1,2-diacyl-sn-glyceryl-L-cysteinyl-[prolipoprotein] + sn-glycerol 1-phosphate + H(+) [RHEA:56712]

Pathway: lipoprotein biosynthesis (diacylglyceryl transfer) (protein modification) in Secundilactobacillus malefermentans.
